Phosphatidylethanolamine biosynthesis in Paenibacillus rhizophilus

Class: Phospholipid metabolism. Proteins placed by automatic annotation (unreviewed entries).

Other members. Genes: psd (EH198_08200, A0A3N9P7T6)
